Pathway: D-Amino acid metabolism - Vagococcus xieshaowenii
KEGG pathway vac00470
Organism: Vagococcus xieshaowenii (Prokaryotes > Bacteria > Bacilli > Vagococcus)
The steps and any description are KEGG's general ones. This genome's genes are matched to them by orthology.
Only part of this genome's gene assignments is listed here.
Class: Metabolism > Metabolism of other amino acids

Reactions
- D-Alanine => O-D-Alanyl-poly(ribitol phosphate). ATP + D-Alanine + Poly(ribitol phosphate) <=> AMP + Diphosphate + O-D-Alanyl-poly(ribitol phosphate) (R02718, EC 6.1.1.13). Catalysed by D-alanine--poly(phosphoribitol) ligase subunit 1: dltA (E4Z98_09410); D-alanine--poly(phosphoribitol) ligase subunit 2: dltC (E4Z98_09420).
- D-Glutamine => D-Glutamate. D-Glutamine + H2O <=> D-Glutamate + Ammonia (R01579, EC 3.5.1.2). Catalysed by phosphoribosylformylglycinamidine synthase subunit PurQ / glutaminase: purQ (E4Z98_05540).
- D-Glutamate => UDP-N-acetylmuramoyl-L-alanyl-D-glutamate. ATP + UDP-N-acetylmuramoyl-L-alanine + D-Glutamate <=> ADP + Orthophosphate + UDP-N-acetylmuramoyl-L-alanyl-D-glutamate (R02783, EC 6.3.2.9). Catalysed by UDP-N-acetylmuramoylalanine--D-glutamate ligase: E4Z98_06545.
- L-Glutamate <=> D-Glutamate (R00260, EC 5.1.1.3). Catalysed by glutamate racemase: racE (E4Z98_03400).
